Transport, Outer Membrane in Paracoccus homiensis DSM 17862
Subsystem of EMBL GEMs Paracoccus homiensis DSM 17862, a genome-scale metabolic model of Paracoccus homiensis DSM 17862. It holds 16 reactions and 6 genes.
The model file names no subsystems; reactions are grouped by the subsystem or pathway that their identifiers have in BiGG, VMH, KEGG or MetaCyc, so a group may be only a fragment of its pathway.

reaction | equation | compartment | EC | gene rule | PMID
2DHGLCNtex: Ketogluconate transport via diffusion  extracellular to periplasm | 2-Dehydro-D-gluconate [extracellular space] <=> 2-Dehydro-D-gluconate [periplasm] | several | - | - | -
3MBtex: 3-methylbutanoic acid transport via diffusion (extracellular to periplasm) | 3-Methylbutanoic acid [extracellular space] <=> 3-Methylbutanoic acid [periplasm] | several | - | WP_090732535.1 or WP_090733223.1 | -
4HBALDtex: 4-hydroxybenzaldehyde transport via diffusion (extracellular to periplasm) | 4-Hydroxybenzaldehyde [extracellular space] <=> 4-Hydroxybenzaldehyde [periplasm] | several | - | WP_090732535.1 or WP_090733223.1 | -
4HBZtex: 4-Hydroxybenzoate transport (extracellular) | 4-Hydroxybenzoate [extracellular space] <=> 4-Hydroxybenzoate [periplasm] | several | - | WP_090732535.1 or WP_090733223.1 | -
ASO4tex: Arsenate transporter (extracellular to periplasm) | Arsenate [extracellular space] <=> Arsenate [periplasm] | several | - | WP_090732535.1 or WP_090733223.1 | -
BZALtex: Benzaldehyde transport via diffusion (Extra-organism to periplasm) | Benzaldehyde [periplasm] <=> Benzaldehyde [extracellular space] | several | - | WP_090732535.1 or WP_090733223.1 | -
BZtex: Benzoate transport via diffusion (extracellular to periplasm) | Benzoate [extracellular space] <=> Benzoate [periplasm] | several | - | WP_090732535.1 or WP_090733223.1 | -
CHOLS_ex: CHOLS LPAREN ex RPAREN | Choline sulfate [extracellular space] <=> Choline sulfate [periplasm] | several | - | - | -
GUAtex: Guanine transport via diffusion (extracellular to periplasm) | Guanine [extracellular space] <=> Guanine [periplasm] | several | - | WP_090732535.1 or WP_090733223.1 | -
HPAtex: 4-hydroxyphenylacetate transport via diffusion (extracellular to periplasm) | 4-Hydroxyphenylacetate [extracellular space] <=> 4-Hydroxyphenylacetate [periplasm] | several | - | WP_090737048.1 | -
K2L4Atex: KDO(2)-lipid IV A transport via vector (periplasm to extracellular) | KDO(2)-lipid IV(A) [periplasm] => KDO(2)-lipid IV(A) [extracellular space] | several | - | - | -
TOLtex: Toluene  outer membrane porin transport | Toluene [extracellular space] <=> Toluene [periplasm] | several | - | WP_090732535.1 or WP_090733223.1 | -
NOVBCNtex: Novobiocin transport via diffusion (extracellular to periplasm) | Novobiocin [extracellular space] <=> Novobiocin [periplasm] | several | - | none (spontaneous) | -
NOVBCNtpp: Novobiocin transport via TolC system | H+ [periplasm] + Novobiocin [periplasm] => H+ [cytosol] + Novobiocin [extracellular space] | several | - | WP_090733518.1 and WP_090736956.1 and WP_090736958.1 | -
RFAMPtex: Rifampin transport via diffusion (extracellular to periplasm) | Rifampin [extracellular space] <=> Rifampin [periplasm] | several | - | none (spontaneous) | -
RFAMPtpp: Rifampin transport via TolC system | H+ [periplasm] + Rifampin [periplasm] => H+ [cytosol] + Rifampin [extracellular space] | several | - | WP_090733518.1 and WP_090736956.1 and WP_090736958.1 | -